ABC transporters - Semicossyphus pulcher (California sheephead)
KEGG pathway spul02010
Organism: Semicossyphus pulcher (California sheephead) (Eukaryotes > Animals > Fishes > other Teleostei)
Genes are placed on KEGG's reference pathway by orthology. The organism may not use every step.
Class: Environmental Information Processing > Membrane transport

The ATP-binding cassette (ABC) transporters form one of the largest known protein families, and are widespread in bacteria, archaea, and eukaryotes. They couple ATP hydrolysis to active transport of a wide variety of substrates such as ions, sugars, lipids, sterols, peptides, proteins, and drugs. The structure of a prokaryotic ABC transporter usually consists of three components; typically two integral membrane proteins each having six transmembrane segments, two peripheral proteins that bind and hydrolyze ATP, and a periplasmic (or lipoprotein) substrate-binding protein. Many of the genes for the three components form operons as in fact observed in many bacterial and archaeal genomes. On the other hand, in a typical eukaryotic ABC transporter, the membrane spanning protein and the ATP-binding protein are fused, forming a multi-domain protein with the membrane-spanning domain (MSD) and the nucleotide-binding domain (NBD).

Genes
- cftr (138612567): cystic fibrosis transmembrane conductance regulator [K05031; EC 5.6.1.6]
- abcc8 (138612449): ATP-binding cassette subfamily C (CFTR/MRP) member 8 [K05032]
- abcc9 (138599303): (RefSeq) ATP-binding cassette sub-family C member 9 isoform X1 [K05033]
- 138595096: ATP-binding cassette, subfamily A (ABC1), member 1 [K05641]
- abca1b (138597716): ATP-binding cassette, subfamily A (ABC1), member 1 [K05641]
- 138600967: ATP-binding cassette, subfamily A (ABC1), member 1 [K05641]
- abca7 (138607728): ATP-binding cassette, subfamily A (ABC1), member 1 [K05641]
- abca2 (138610920): ATP-binding cassette, subfamily A (ABC1), member 2 [K05642]
- abca3b (138602885): ATP-binding cassette, subfamily A (ABC1), member 3 [K05643]
- abca4a (138595790): ATP-binding cassette, subfamily A (ABC1), member 4 [K05644]
- 138611572: ATP-binding cassette, subfamily A (ABC1), member 4 [K05644]
- abca12 (138592635): ATP-binding cassette, subfamily A (ABC1), member 12 [K05646]
- abca5 (138593259): ATP-binding cassette, subfamily A (ABC1), member 5 [K05648]
- tap1 (138584646): ATP-binding cassette, subfamily B (MDR/TAP), member 2 [K05653; EC 7.4.2.14]
- tap2t (138593920): ATP-binding cassette, subfamily B (MDR/TAP), member 3 [K05654; EC 7.4.2.14]
- tap2a (138608373): ATP-binding cassette, subfamily B (MDR/TAP), member 3 [K05654; EC 7.4.2.14]
- abcb8 (138611524): ATP-binding cassette, subfamily B (MDR/TAP), member 8 [K05655]
- abcb10 (138592438): ATP-binding cassette, subfamily B (MDR/TAP), member 10 [K05657]
- abcb4 (138583671): (RefSeq) ATP-dependent translocase ABCB1 [K05658; EC 7.6.2.2]
- abcb6b (138592578): ATP-binding cassette, subfamily B (MDR/TAP), member 6 [K05661]
- abcb6a (138603401): ATP-binding cassette, subfamily B (MDR/TAP), member 6 [K05661]
- abcb7 (138598534): ATP-binding cassette, subfamily B (MDR/TAP), member 7 [K05662]
- abcb11a (138592060): (RefSeq) bile salt export pump [K05664]
- 138603682: bile salt export pump-like [K05664]
- abcc6a (138595238): ATP-binding cassette, subfamily C (CFTR/MRP), member 1 [K05665; EC 7.6.2.3]
- 138601792: ATP-binding cassette, subfamily C (CFTR/MRP), member 1 [K05665; EC 7.6.2.3]
- abcc1 (138602663): ATP-binding cassette, subfamily C (CFTR/MRP), member 1 [K05665; EC 7.6.2.3]
- abcc2 (138588232): ATP-binding cassette, subfamily C (CFTR/MRP), member 2 [K05666]
- abcc3 (138593628): ATP-binding cassette, subfamily C (CFTR/MRP), member 3 [K05667]
- abcc5 (138596718): ATP-binding cassette, subfamily C (CFTR/MRP), member 5 [K05668]
- 138597876: ATP-binding cassette, subfamily C (CFTR/MRP), member 5 [K05668]
- 138599202: ATP-binding cassette sub-family C member 12-like isoform X1 [K05672]
- abcc10 (138594871): ATP-binding cassette, subfamily C (CFTR/MRP), member 10 [K05674]
- abcd1 (138608192): ATP-binding cassette, subfamily D (ALD), member 1 [K05675; EC 7.6.2.4]
- 138599397: ATP-binding cassette, subfamily D (ALD), member 2 [K05676; EC 7.6.2.4]
- abcd3a (138595922): ATP-binding cassette, subfamily D (ALD), member 3 [K05677; EC 7.6.2.4]
- abcd4 (138610877): ATP-binding cassette, subfamily D (ALD), member 4 [K05678; EC 7.6.2.8]
- abcg1 (138597063): ATP-binding cassette, subfamily G (WHITE), member 1 [K05679]
- abcg4a (138596738): ATP-binding cassette, subfamily G (WHITE), member 4 [K05680]
- 138604646: ATP-binding cassette, subfamily G (WHITE), member 4 [K05680]
- abcg2b (138594753): (RefSeq) broad substrate specificity ATP-binding cassette transporter ABCG2b [K05681]
- abcg2d (138594773): (RefSeq) broad substrate specificity ATP-binding cassette transporter ABCG2d [K05681]
- 138600424: broad substrate specificity ATP-binding cassette transporter ABCG2-like [K05681]
- abcg5 (138588974): ATP-binding cassette, subfamily G (WHITE), member 5 (sterolin 1) [K05683]
- abcg8 (138588651): ATP-binding cassette, subfamily G (WHITE), member 8 (sterolin 2) [K05684]
